A KEGG organism pathway
Organism: Crocuta crocuta (spotted hyena) (Eukaryotes > Animals > Mammals > Carnivora)
Projected from a reference pathway through KEGG orthologs, so not all of it need apply to this organism.
Only part of this genome's gene assignments is listed here.

## Interactions and regulation (reference wiring, genes placed by orthology)
- Key: -> activation, -| inhibition, => induced expression, =| repressed expression, --- binding, -+- dissociation, ..> indirect effect, -/- lost interaction, ... state change.
- RXFP1 --- 144243261 [GNAS]; GNAI1/GNAI3/GNAI2
- 144243261 [GNAS] -> ADCY5
- 144243261 [GNAS] --- GNB1 group (GNB1, GNB3, GNB5, GNG3, GNG4, GNG5, GNG7, GNG10, GNG11, GNGT2, 144240989 [GNG5])
- ADCY5 -> 3',5'-Cyclic AMP
- 3',5'-Cyclic AMP -> PRKACA/PRKACB
- PRKACA/PRKACB -> CREB1 group (CREB1, ATF4, CREB3L3, CREB3, CREB3L4, CREB3L1, CREB3L2, CREB5, ATF6B); NFKBIA (phosphorylation)
- CREB1 group => VEGFB/VEGFD/VEGFC
- NFKBIA -+- NFKB1/RELA
- NFKB1/RELA => VEGFB/VEGFD/VEGFC; NOS2; MMP2
- GNB1 group -> PIK3CB group (PIK3CB, PIK3CD, PIK3CA, PIK3R3, PIK3R1, PIK3R2)
- PIK3CB group -> Phosphatidylinositol-3,4,5-trisphosphate
- PIK3CB group -> RAF1 (indirect effect)
- Phosphatidylinositol-3,4,5-trisphosphate -> AKT3/AKT2/AKT1
- AKT3/AKT2/AKT1 -> NOS3 (phosphorylation)
- NOS3 -> Nitric oxide
- Nitric oxide => MMP1/144236288 [MMP1]; MMP2 (indirect effect)
- Nitric oxide -| SMAD2
- SMAD2 => COL1A2 group (COL1A2, COL1A1, COL4A1, COL4A2, COL4A3, COL4A6, COL4A5, 144229330 [COL4A])
- RAF1 -> MAP2K1/MAP2K2 (phosphorylation)
- MAP2K1/MAP2K2 -> MAPK1/MAPK3 (phosphorylation)
- MAPK1/MAPK3 => VEGFB/VEGFD/VEGFC; MMP2; NOS1 (indirect effect)
- GNAI1/GNAI3/GNAI2 --- GNB1 group
- MMP2 -> EDN1
- NOS1 -> Nitric oxide
- NOS2 -> Nitric oxide
- TGFB1 -> the complex of TGFBR1 + TGFBR2
- the complex of TGFBR1 + TGFBR2 -> SMAD2
- 144243261 [GNAS] -> ADCY1 group (ADCY1, ADCY2, ADCY3, ADCY4, ADCY5, ADCY6, ADCY7, ADCY8, ADCY9)
- ADCY1 group -> 3',5'-Cyclic AMP
- RLN3 -> RXFP3
- RXFP3 --- GNAI1/GNAI3/GNAI2; ARRB2/ARRB1
- RXFP3 -> EGFR (indirect effect)
- GNAI1/GNAI3/GNAI2 -| ADCY1 group
- GNB1 group -> PLCB1 group (PLCB1, PLCB4, PLCB3, PLCB2)
- PLCB1 group -> PRKCA (indirect effect)
- PRKCA -> NFKBIA (indirect effect)
- PRKCA -> MAP2K4/MAP2K7; HRAS/KRAS/NRAS
- HRAS/KRAS/NRAS -> RAF1
- MAPK1/MAPK3 -> JUN/FOS
- MAP2K4/MAP2K7 -> MAPK13 group (MAPK13, MAPK14, MAPK11, MAPK12); MAPK9/MAPK8/MAPK10 (phosphorylation)
- MAPK9/MAPK8/MAPK10 -> JUN/FOS (phosphorylation)
- MAPK13 group -> JUN/FOS (phosphorylation)
- PIK3CB group -> SRC
- SRC -> SHC1 group (SHC1, SHC2, SHC3, SHC4)
- SHC1 group -> SOS2/SOS1
- SOS2/SOS1 -> HRAS/KRAS/NRAS
- EGFR -> GRB2
- GRB2 -> SHC1 group
- PLCB1 group -> D-myo-Inositol 1,4,5-trisphosphate; Diacylglycerol

## Genes
- PIK3CB (144225483): phosphatidylinositol-4,5-bisphosphate 3-kinase catalytic subunit alpha/beta/delta [K00922; EC 2.7.1.153]
- PIK3CD (144231399): phosphatidylinositol-4,5-bisphosphate 3-kinase catalytic subunit alpha/beta/delta [K00922; EC 2.7.1.153]
- PIK3CA (144236923): phosphatidylinositol-4,5-bisphosphate 3-kinase catalytic subunit alpha/beta/delta [K00922; EC 2.7.1.153]
- MMP1 (144236087): matrix metalloproteinase-1 (interstitial collagenase) [K01388; EC 3.4.24.7]
- 144236288: matrix metalloproteinase-1 (interstitial collagenase) [K01388; EC 3.4.24.7]
- MMP2 (144220892): matrix metalloproteinase-2 (gelatinase A) [K01398; EC 3.4.24.24]
- NFKB1 (144224662): nuclear factor NF-kappa-B p105 subunit [K02580]
- PIK3R3 (144221580): phosphoinositide-3-kinase regulatory subunit alpha/beta/delta [K02649]
- PIK3R1 (144239466): phosphoinositide-3-kinase regulatory subunit alpha/beta/delta [K02649]
- PIK3R2 (144242202): phosphoinositide-3-kinase regulatory subunit alpha/beta/delta [K02649]
- PRKCA (144244983): classical protein kinase C alpha type [K02677; EC 2.7.11.13]
- HRAS (144239339): GTPase HRas [K02833]
- SOS2 (144229239): son of sevenless [K03099]
- SOS1 (144231699): son of sevenless [K03099]
- RXFP1 (144229422): relaxin family peptide receptor 1 [K04306]
- PRKACA (144232647): protein kinase A [K04345; EC 2.7.11.11]
- PRKACB (144237388): protein kinase A [K04345; EC 2.7.11.11]
- EGFR (144232991): epidermal growth factor receptor [K04361; EC 2.7.10.1]
- GRB2 (144223636): growth factor receptor-bound protein 2 [K04364]
- RAF1 (144221159): RAF proto-oncogene serine/threonine-protein kinase [K04366; EC 2.7.11.1]
- MAP2K1 (144217272): mitogen-activated protein kinase kinase 1 [K04368; EC 2.7.12.2]
- MAP2K2 (144216943): mitogen-activated protein kinase kinase 2 [K04369; EC 2.7.12.2]
- MAPK1 (144216498): mitogen-activated protein kinase 1/3 [K04371; EC 2.7.11.24]
- MAPK3 (144228564): mitogen-activated protein kinase 1/3 [K04371; EC 2.7.11.24]
- ATF4 (144226517): cyclic AMP-dependent transcription factor ATF-4 [K04374]
- FOS (144220477): proto-oncogene protein c-fos [K04379]
- TGFBR2 (144228822): TGF-beta receptor type-2 [K04388; EC 2.7.11.30]
- MAP2K4 (144217179): mitogen-activated protein kinase kinase 4 [K04430; EC 2.7.12.2]
- MAP2K7 (144216387): mitogen-activated protein kinase kinase 7 [K04431; EC 2.7.12.2]
- ARRB2 (144217222): beta-arrestin [K04439]
- ARRB1 (144241785): beta-arrestin [K04439]
- MAPK9 (144216810): mitogen-activated protein kinase 8/9/10 (c-Jun N-terminal kinase) [K04440; EC 2.7.11.24]
- MAPK8 (144217028): mitogen-activated protein kinase 8/9/10 (c-Jun N-terminal kinase) [K04440; EC 2.7.11.24]
- MAPK10 (144232328): mitogen-activated protein kinase 8/9/10 (c-Jun N-terminal kinase) [K04440; EC 2.7.11.24]
- MAPK13 (144224078): p38 MAP kinase [K04441; EC 2.7.11.24]
- MAPK14 (144224079): p38 MAP kinase [K04441; EC 2.7.11.24]
- MAPK11 (144226432): p38 MAP kinase [K04441; EC 2.7.11.24]
- MAPK12 (144226613): p38 MAP kinase [K04441; EC 2.7.11.24]
- JUN (144234782): transcription factor AP-1 [K04448]
- AKT3 (144229726): RAC serine/threonine-protein kinase [K04456; EC 2.7.11.1]
- AKT2 (144239761): RAC serine/threonine-protein kinase [K04456; EC 2.7.11.1]
- AKT1 (144241842): RAC serine/threonine-protein kinase [K04456; EC 2.7.11.1]
- SMAD2 (144242736): mothers against decapentaplegic homolog 2 [K04500]
- GNB1 (144231433): guanine nucleotide-binding protein G(I)/G(S)/G(T) subunit beta-1 [K04536]
- GNB5 (144231827): guanine nucleotide-binding protein subunit beta-5 [K04539]
- GNG3 (144227889): guanine nucleotide-binding protein G(I)/G(S)/G(O) subunit gamma-3 [K04540]
- GNG4 (144221256): guanine nucleotide-binding protein G(I)/G(S)/G(O) subunit gamma-4 [K04541]
- GNG5 (144237445): guanine nucleotide-binding protein G(I)/G(S)/G(O) subunit gamma-5 [K04542]
- 144240989: guanine nucleotide-binding protein G(I)/G(S)/G(O) subunit gamma-5 [K04542]
- GNG7 (144228686): guanine nucleotide-binding protein G(I)/G(S)/G(O) subunit gamma-7 [K04543]
- GNG10 (144236235): guanine nucleotide-binding protein G(I)/G(S)/G(O) subunit gamma-10 [K04545]
- GNG11 (144232504): guanine nucleotide-binding protein G(I)/G(S)/G(O) subunit gamma-11 [K04546]
- GNGT2 (144242084): guanine nucleotide-binding protein G(I)/G(S)/G(O) subunit gamma-T2 [K04549]
- GNAI1 (144218587): guanine nucleotide-binding protein G(i) subunit alpha [K04630]
- GNAI3 (144232748): guanine nucleotide-binding protein G(i) subunit alpha [K04630]
- GNAI2 (144242191): guanine nucleotide-binding protein G(i) subunit alpha [K04630]
- 144243261: neuroendocrine secretory protein 55-like [K04632]
- TGFBR1 (144225018): TGF-beta receptor type-1 [K04674; EC 2.7.11.30]
- NFKBIA (144235642): NF-kappa-B inhibitor alpha [K04734]
- RELA (144227977): transcription factor p65 [K04735]
- VEGFD (144236038): vascular endothelial growth factor C/D [K05449]
- VEGFC (144243921): vascular endothelial growth factor C/D [K05449]
- SRC (144243709): tyrosine-protein kinase Src [K05704; EC 2.7.10.2]
- PLCB1 (144219189): phosphatidylinositol phospholipase C, beta [K05858; EC 3.1.4.11]
- PLCB4 (144219198): phosphatidylinositol phospholipase C, beta [K05858; EC 3.1.4.11]
- PLCB3 (144227830): phosphatidylinositol phospholipase C, beta [K05858; EC 3.1.4.11]
- PLCB2 (144231817): phosphatidylinositol phospholipase C, beta [K05858; EC 3.1.4.11]
- CREB1 (144237512): cyclic AMP-responsive element-binding protein 1 [K05870]
- COL1A2 (144232534): collagen type I alpha [K06236]
- COL1A1 (144242039): collagen type I alpha [K06236]
- COL4A1 (144223304): collagen type IV alpha [K06237]
- COL4A2 (144223305): collagen type IV alpha [K06237]
- 144229330: collagen type IV alpha [K06237]
- COL4A3 (144229331): collagen type IV alpha [K06237]
- COL4A6 (144239547): collagen type IV alpha [K06237]
- COL4A5 (144239654): collagen type IV alpha [K06237]
- SHC1 (144231560): SHC-transforming protein 1 [K06279]
- GNB3 (144227472): guanine nucleotide-binding protein G(I)/G(S)/G(T) subunit beta-3 [K07825]
- KRAS (144240285): GTPase KRas [K07827]
- NRAS (144233955): GTPase NRas [K07828]
- ADCY1 (144232996): adenylate cyclase 1 [K08041; EC 4.6.1.1]
- ADCY2 (144219446): adenylate cyclase 2 [K08042; EC 4.6.1.1]
- ADCY3 (144239861): adenylate cyclase 3 [K08043; EC 4.6.1.1]
- ADCY4 (144236771): adenylate cyclase 4 [K08044; EC 4.6.1.1]
- ADCY5 (144234334): adenylate cyclase 5 [K08045; EC 4.6.1.1]
- ADCY6 (144222713): adenylate cyclase 6 [K08046; EC 4.6.1.1]
- ADCY7 (144220895): adenylate cyclase 7 [K08047; EC 4.6.1.1]
- ADCY8 (144219891): adenylate cyclase 8 [K08048; EC 4.6.1.1]
- ADCY9 (144230301): adenylate cyclase 9 [K08049; EC 4.6.1.1]
- RXFP3 (144224698): relaxin family peptide receptor 3 [K08397]
- CREB5 (144240982): cyclic AMP-responsive element-binding protein 5 [K09047]
- CREB3L3 (144216861): cyclic AMP-responsive element-binding protein 3 [K09048]
- CREB3 (144225070): cyclic AMP-responsive element-binding protein 3 [K09048]
- CREB3L4 (144231608): cyclic AMP-responsive element-binding protein 3 [K09048]
- CREB3L1 (144234170): cyclic AMP-responsive element-binding protein 3 [K09048]
- CREB3L2 (144245689): cyclic AMP-responsive element-binding protein 3 [K09048]
- ATF6B (144229006): cyclic AMP-dependent transcription factor ATF-6 beta [K09049]
- NOS1 (144233198): nitric-oxide synthase, brain [K13240; EC 1.14.13.39]
- NOS2 (144219821): nitric-oxide synthase, inducible [K13241; EC 1.14.13.39]
- NOS3 (144229061): nitric-oxide synthase, endothelial [K13242; EC 1.14.13.39]
- TGFB1 (144239726): transforming growth factor beta-1 [K13375]
- EDN1 (144236374): endothelin-1 [K16366]
- VEGFB (144227829): vascular endothelial growth factor B [K16858]
- SHC2 (144228690): SHC-transforming protein 2 [K17447]
- SHC3 (144227660): SHC-transforming protein 3 [K17448]
- SHC4 (144231752): SHC-transforming protein 4 [K17449]
- RLN3 (144232684): relaxin 3 [K22000]

Name of this pathway: Relaxin signaling pathway - Crocuta crocuta (spotted hyena)
KEGG pathway ccru04926
Class: Organismal Systems > Endocrine system
